Glutathione biosynthesis in Gossypium tomentosum

Class: Sulfur metabolism. Proteins placed by automatic annotation (unreviewed entries).

Sub-pathway: glutathione from L-cysteine and L-glutamate
Step 2 of 2: glutathione synthase (EC 6.3.2.3). Genes: ES332_D11G266100v1 (A0A5D2IS58), ES332_A11G253200v1 (A0A5D2NDR8)
  gamma-L-glutamyl-L-cysteine + glycine + ATP = glutathione + ADP + phosphate + H(+) [RHEA:13557]

Not placed at a step:
Other members. Genes: ES332_D09G222300v1 (A0A5D2JKI9), ES332_A09G221500v1 (A0A5D2P6A7)
